# External stimuli response > pathogen > effector-triggered immunity (ETI) network > EDS1-PAD4/SAG101 signalling heterodimers > component EDS1

Organism: Solanum tuberosum
Source: MapMan bin assignment (PLAZA 5.0)

Genes assigned to this bin (1):
- PGSC0003DMG400033029

Identifier: 26.9.2.4.1
Parent bin: External stimuli response > pathogen > effector-triggered immunity (ETI) network > EDS1-PAD4/SAG101 signalling heterodimers
